3-deoxy-D-manno-octulosonate biosynthesis in Kriegella aquimaris

Class: Carbohydrate biosynthesis. Proteins placed by automatic annotation (unreviewed entries).

Sub-pathway: 3-deoxy-D-manno-octulosonate from D-ribulose 5-phosphate
Step 2 of 3: 3-deoxy-8-phosphooctulonate synthase (EC 2.5.1.55). Genes: SAMN04488514_106121 (A0A1G9RG08)
  D-arabinose 5-phosphate + phosphoenolpyruvate + H2O = 3-deoxy-alpha-D-manno-2-octulosonate-8-phosphate + phosphate [RHEA:14053]
